Phospholipid metabolism in Kiritimatiella glycovorans

Class: Lipid metabolism. Proteins placed by automatic annotation (unreviewed entries).

Member: acyl phosphate:glycerol-3-phosphate acyltransferase (EC 2.3.1.275). Genes: plsY (L21SP4_02186, A0A0G3EGE6)
  an acyl phosphate + sn-glycerol 3-phosphate = a 1-acyl-sn-glycero-3-phosphate + phosphate [RHEA:34075]
Member: phosphate acyltransferase (EC 2.3.1.274). Genes: plsX (L21SP4_00235, A0A0G3EB50)
  a fatty acyl-[ACP] + phosphate = an acyl phosphate + holo-[ACP] [RHEA:42292]
